Organism: Halomonas campaniensis. Proteins placed by automatic annotation (unreviewed entries).

Sub-pathway: 2-hydroxy-3-oxobutyl phosphate from D-ribulose 5-phosphate
Step 1 of 1: 3,4-dihydroxy-2-butanone-4-phosphate synthase (EC 4.1.99.12). Genes: ribB (JI62_16525, A0A246S047), ribB (BDK63_003295, A0A7W5K5M2)
  D-ribulose 5-phosphate = (2S)-2-hydroxy-3-oxobutyl phosphate + formate + H(+) [RHEA:18457]

Sub-pathway: 5-amino-6-(D-ribitylamino)uracil from GTP
Step 1 of 4: GTP cyclohydrolase II (EC 3.5.4.25). Genes: ribA (JI62_15375, A0A246RZL9), ribA (JI62_10980, A0A246S001), ribA (BDK63_001616, A0A7W5K2I9), ribA (BDK63_003598, A0A7W5K6A9)
  GTP + 4 H2O = 2,5-diamino-6-hydroxy-4-(5-phosphoribosylamino)-pyrimidine + formate + 2 phosphate + 3 H(+) [RHEA:23704]
Step 2 of 4: diaminohydroxyphosphoribosylaminopyrimidine deaminase (EC 3.5.4.26); 5-amino-6-(5-phosphoribosylamino)uracil reductase (EC 1.1.1.193). Genes: JI62_16520 (A0A246RYF8), BDK63_003294 (A0A7W5K5S1)
  2,5-diamino-6-hydroxy-4-(5-phosphoribosylamino)-pyrimidine + H2O + H(+) = 5-amino-6-(5-phospho-D-ribosylamino)uracil + NH4(+) [RHEA:21868]
  5-amino-6-(5-phospho-D-ribitylamino)uracil + NADP(+) = 5-amino-6-(5-phospho-D-ribosylamino)uracil + NADPH + H(+) [RHEA:17845]

Sub-pathway: riboflavin from 2-hydroxy-3-oxobutyl phosphate and 5-amino-6-(D-ribitylamino)uracil
Step 1 of 2: 6,7-dimethyl-8-ribityllumazine synthase (EC 2.5.1.78). Genes: ribH (JI62_16530, A0A246RYJ0), ribH (JI62_05165, A0A246S2Q0), ribH (BDK63_003296, A0A7W5K6N0)
  (2S)-2-hydroxy-3-oxobutyl phosphate + 5-amino-6-(D-ribitylamino)uracil = 6,7-dimethyl-8-(1-D-ribityl)lumazine + phosphate + 2 H2O + H(+) [RHEA:26152]

Pathway: riboflavin biosynthesis (cofactor biosynthesis) in Halomonas campaniensis.
